Thiamine diphosphate biosynthesis in Nocardia arthritidis

Class: Cofactor biosynthesis. Proteins placed by automatic annotation (unreviewed entries).

Sub-pathway: 4-amino-2-methyl-5-diphosphomethylpyrimidine from 5-amino-1-(5-phospho-D-ribosyl)imidazole
Step 2 of 3: hydroxymethylpyrimidine kinase (EC 2.7.1.49); phosphooxymethylpyrimidine kinase (EC 2.7.4.7). Genes: thiD (F5544_23480, A0A6G9YGY1), thiD (F5544_42350, A0A6G9YSI5)
  4-amino-5-hydroxymethyl-2-methylpyrimidine + ATP = 4-amino-2-methyl-5-(phosphooxymethyl)pyrimidine + ADP + H(+) [RHEA:23096]
  4-amino-2-methyl-5-(phosphooxymethyl)pyrimidine + ATP = 4-amino-2-methyl-5-(diphosphooxymethyl)pyrimidine + ADP [RHEA:19893]

Sub-pathway: thiamine phosphate from 4-amino-2-methyl-5-diphosphomethylpyrimidine and 4-methyl-5-(2-phosphoethyl)-thiazole
Step 1 of 1: thiamine phosphate synthase (EC 2.5.1.3). Genes: thiE (F5544_42475, A0A6G9YSX7)
  2-(2-carboxy-4-methylthiazol-5-yl)ethyl phosphate + 4-amino-2-methyl-5-(diphosphooxymethyl)pyrimidine + 2 H(+) = thiamine phosphate + CO2 + diphosphate [RHEA:47848]
  2-[(2R,5Z)-2-carboxy-4-methylthiazol-5(2H)-ylidene]ethyl phosphate + 4-amino-2-methyl-5-(diphosphooxymethyl)pyrimidine + 2 H(+) = thiamine phosphate + CO2 + diphosphate [RHEA:47844]
  4-methyl-5-(2-phosphooxyethyl)-thiazole + 4-amino-2-methyl-5-(diphosphooxymethyl)pyrimidine + H(+) = thiamine phosphate + diphosphate [RHEA:22328]

Sub-pathway: thiamine diphosphate from thiamine phosphate
Step 1 of 1: thiamine-phosphate kinase (EC 2.7.4.16). Genes: thiL (F5544_34215, A0A6G9YNA4)
  thiamine phosphate + ATP = thiamine diphosphate + ADP [RHEA:15913]

Not placed at a step:
Member: glycine oxidase (EC 1.4.3.19). Genes: thiO (F5544_42470, A0A6G9YTU5)
  glycine + O2 + H2O = glyoxylate + H2O2 + NH4(+) [RHEA:11532]
Member: phosphomethylpyrimidine synthase (EC 4.1.99.17). Genes: thiC (F5544_42260, A0A6G9YSW5)
  5-amino-1-(5-phospho-beta-D-ribosyl)imidazole + S-adenosyl-L-methionine = 4-amino-2-methyl-5-(phosphooxymethyl)pyrimidine + CO + 5'-deoxyadenosine + formate + L-methionine + 3 H(+) [RHEA:24840]
Member: thiazole synthase (EC 2.8.1.10). Genes: thiG (F5544_42460, A0A6G9YT76)
  [ThiS sulfur-carrier protein]-C-terminal-Gly-aminoethanethioate + 2-iminoacetate + 1-deoxy-D-xylulose 5-phosphate = [ThiS sulfur-carrier protein]-C-terminal Gly-Gly + 2-[(2R,5Z)-2-carboxy-4-methylthiazol-5(2H)-ylidene]ethyl phosphate + 2 H2O + H(+) [RHEA:26297]
